Pathway: Galactose metabolism - Endosymbiont 'TC1' of Trimyema compressum
KEGG pathway ett00052
Organism: Endosymbiont 'TC1' of Trimyema compressum (Prokaryotes > Bacteria > other Bacillota > unclassified Bacillota)
The steps and any description are KEGG's general ones. This genome's genes are matched to them by orthology.
Only part of this genome's gene assignments is listed here.
Class: Metabolism > Carbohydrate metabolism

UDP-Galf biosynthesis, UDP-Glc => UDP-Galf (module M01004, complete in this genome):
Step 1: UDP-glucose <=> UDP-alpha-D-galactose (R00291, EC 5.1.3.2). Catalysed by UDP-glucose 4-epimerase: AZF37_00320.
Step 2: UDP-alpha-D-galactose <=> UDP-alpha-D-galactofuranose (R00505, EC 5.4.99.9). Catalysed by UDP-galactopyranose mutase: AZF37_01085.

Further reactions:
  D-Tagatose 6-phosphate <=> D-Tagatose 1,6-bisphosphate. D-Tagatose 6-phosphate + ATP <=> D-Tagatose 1,6-bisphosphate + ADP (R03236, EC 2.7.1.11). Catalysed by ATP-dependent phosphofructokinase / diphosphate-dependent phosphofructokinase: AZF37_07295.
  D-Glucose 1-phosphate <=> UDP-glucose. UTP + D-Glucose 1-phosphate <=> Diphosphate + UDP-glucose (R00289, EC 2.7.7.9). Catalysed by UTP--glucose-1-phosphate uridylyltransferase: AZF37_04750.
  D-Glucose 1-phosphate <=> alpha-D-Glucose 6-phosphate (R00959, EC 5.4.2.2). Catalysed by phosphoglucomutase: AZF37_06810.

Modules complete in this genome:
  UDP-Galf biosynthesis, UDP-Glc => UDP-Galf (M01004)
